1-deoxy-D-xylulose 5-phosphate biosynthesis in Candidatus Jettenia caeni

Class: Metabolic intermediate biosynthesis. Proteins placed by automatic annotation (unreviewed entries).

Sub-pathway: 1-deoxy-D-xylulose 5-phosphate from D-glyceraldehyde 3-phosphate and pyruvate
Step 1 of 1: 1-deoxy-D-xylulose-5-phosphate synthase (EC 2.2.1.7). Genes: dxs (KSU1_D0796, I3IQW0)
  D-glyceraldehyde 3-phosphate + pyruvate + H(+) = 1-deoxy-D-xylulose 5-phosphate + CO2 [RHEA:12605]
